Protein ubiquitination in Chiloscyllium punctatum

Class: Protein modification. Proteins placed by automatic annotation (unreviewed entries).

Member: small monomeric GTPase (EC 3.6.5.2). Genes: chiPu_0005203 (A0A401S8S3)
  GTP + H2O = GDP + phosphate + H(+) [RHEA:19669]
Member: non-specific serine/threonine protein kinase (EC 2.7.11.1). Genes: chiPu_0013166 (A0A401SWD4)
  L-threonyl-[protein] + ATP = O-phospho-L-threonyl-[protein] + ADP + H(+) [RHEA:46608]
  L-seryl-[protein] + ATP = O-phospho-L-seryl-[protein] + ADP + H(+) [RHEA:17989]
Other members. Genes: chiPu_0022562 (A0A401RDY6), chiPu_0021987 (A0A401RGL0), chiPu_0017579 (A0A401RH78), chiPu_0020789 (A0A401RJS1), chiPu_0018236 (A0A401RLU0), chiPu_0018206 (A0A401RLW7), chiPu_0020986 (A0A401RLX3), chiPu_0018259 (A0A401RM16), chiPu_0018590 (A0A401RNW0), chiPu_0018632 (A0A401RP24), chiPu_0021262 (A0A401RPN5), chiPu_0019198 (A0A401RR43), chiPu_0019265 (A0A401RR79), chiPu_0019373 (A0A401RRP2), chiPu_0019403 (A0A401RRS0), chiPu_0019445 (A0A401RRW5), chiPu_0019467 (A0A401RRY2), chiPu_0019783 (A0A401RT60), chiPu_0019937 (A0A401RTJ0), chiPu_0020288 (A0A401RUK6), chiPu_0000268 (A0A401RUU8), chiPu_0000482 (A0A401RVC0), chiPu_0000484 (A0A401RVC4), chiPu_0000932 (A0A401RWK9), chiPu_0000920 (A0A401RWL7), chiPu_0000949 (A0A401RWQ3), chiPu_0001065 (A0A401RX06), chiPu_0001037 (A0A401RX22), chiPu_0001273 (A0A401RXM2), chiPu_0001383 (A0A401RXX8), chiPu_0001506 (A0A401RY79), chiPu_0001887 (A0A401RZA9), chiPu_0001905 (A0A401RZG4), chiPu_0002132 (A0A401S004), chiPu_0002182 (A0A401S049), chiPu_0002342 (A0A401S0K6), chiPu_0002537 (A0A401S178), chiPu_0002510 (A0A401S186), chiPu_0002784 (A0A401S1V5), chiPu_0002804 (A0A401S1X5), chiPu_0002797 (A0A401S1Y7), chiPu_0002884 (A0A401S249), chiPu_0002851 (A0A401S259), chiPu_0002979 (A0A401S2E9), chiPu_0003240 (A0A401S3A0), chiPu_0003384 (A0A401S3M8), chiPu_0003715 (A0A401S4I5), chiPu_0003814 (A0A401S4T8), chiPu_0003888 (A0A401S521), chiPu_0004475 (A0A401S6P4), chiPu_0004633 (A0A401S742), chiPu_0004965 (A0A401S822), chiPu_0005212 (A0A401S8S7), chiPu_0005340 (A0A401S9A2), chiPu_0005757 (A0A401SAD3), chiPu_0005889 (A0A401SAN3), chiPu_0006128 (A0A401SBC9), chiPu_0006199 (A0A401SBQ2), chiPu_0006720 (A0A401SD24), chiPu_0007171 (A0A401SE98), chiPu_0007163 (A0A401SEB0), chiPu_0007228 (A0A401SEK9), chiPu_0007457 (A0A401SF61), chiPu_0007548 (A0A401SFE5), chiPu_0007541 (A0A401SFG5), chiPu_0007664 (A0A401SFP4), chiPu_0007797 (A0A401SG26), chiPu_0007840 (A0A401SG74), chiPu_0007858 (A0A401SG75), chiPu_0007954 (A0A401SGH1), chiPu_0008070 (A0A401SGT9), chiPu_0008133 (A0A401SH16), chiPu_0008206 (A0A401SHB2), chiPu_0008371 (A0A401SHP1), chiPu_0008558 (A0A401SI75), chiPu_0008584 (A0A401SIA5), chiPu_0008799 (A0A401SIY0), chiPu_0008878 (A0A401SJ34), chiPu_0008951 (A0A401SJJ2), chiPu_0009319 (A0A401SKF5), chiPu_0009348 (A0A401SKH2), chiPu_0009359 (A0A401SKI4), chiPu_0009390 (A0A401SKM1), chiPu_0009694 (A0A401SLG5), chiPu_0010239 (A0A401SN25), chiPu_0010269 (A0A401SN53), chiPu_0010416 (A0A401SNM1), chiPu_0010554 (A0A401SNX3), chiPu_0010987 (A0A401SQ83), chiPu_0011337 (A0A401SR93), chiPu_0011557 (A0A401SRR2), chiPu_0011651 (A0A401SS56), chiPu_0011696 (A0A401SS67), chiPu_0011959 (A0A401SSX1), chiPu_0012020 (A0A401ST30), chiPu_0012066 (A0A401ST92), chiPu_0012626 (A0A401SUW5), chiPu_0012778 (A0A401SV80), chiPu_0012957 (A0A401SVS1), chiPu_0012999 (A0A401SVV5), chiPu_0013097 (A0A401SW44), chiPu_0013108 (A0A401SW75), chiPu_0013314 (A0A401SWQ3), chiPu_0013611 (A0A401SXN1), chiPu_0013842 (A0A401SY87), chiPu_0014054 (A0A401SYV8), chiPu_0014021 (A0A401SYZ2), chiPu_0014315 (A0A401SZL8), chiPu_0014445 (A0A401T003), chiPu_0014570 (A0A401T093), chiPu_0014569 (A0A401T0C9), chiPu_0015045 (A0A401T1N9), chiPu_0015193 (A0A401T227), chiPu_0015236 (A0A401T292), chiPu_0015377 (A0A401T2S0), chiPu_0015450 (A0A401T2U3), chiPu_0015468 (A0A401T2W5), chiPu_0015563 (A0A401T330), chiPu_0015614 (A0A401T380), chiPu_0015863 (A0A401T3Y0), chiPu_0015951 (A0A401T4A8), chiPu_0016046 (A0A401T4J1), chiPu_0016207 (A0A401T4V7), chiPu_0016215 (A0A401T4Z9), chiPu_0016380 (A0A401T5G9), chiPu_0016720 (A0A401T6D2), chiPu_0016795 (A0A401T6J0), chiPu_0016950 (A0A401T6Z5), chiPu_0017040 (A0A401T783), chiPu_0017211 (A0A401T7P5), chiPu_0022870 (A0A401T9R3), chiPu_0023634 (A0A401TAQ3), chiPu_0024533 (A0A401TD45), chiPu_0025914 (A0A401TGM7), chiPu_0025698 (A0A401TH49), chiPu_0026558 (A0A401TIM5), chiPu_0026484 (A0A401TJ93), chiPu_0027269 (A0A401TK29), chiPu_0027278 (A0A401TK72), chiPu_0027125 (A0A401TKB7), chiPu_0026916 (A0A401TKC1), chiPu_0027573 (A0A401TKX1), chiPu_0027928 (A0A401TLY9), chiPu_0028764 (A0A401TP96), chiPu_0029772 (A0A401TSN2), chiPu_0029634 (A0A401TSS2), chiPu_0031819 (A0A401TY43), chiPu_0033964 (A0A401U3K6)
